Organism: Zoysia japonica ssp. nagirizaki
Source: MapMan bin assignment (PLAZA 5.0)

Genes assigned to this bin (1):
- Zjn_sc00004.1.g08990.1.am.mk

MapMan bin: RNA biosynthesis > transcriptional regulation > transcription factor (LFY)
Identifier: 15.5.38
Parent bin: RNA biosynthesis > transcriptional regulation
